Organism: Methanohalophilus euhalobius. Proteins placed by automatic annotation (unreviewed entries).

Sub-pathway: L-isoleucine from 2-oxobutanoate
Step 1 of 4: acetolactate synthase (EC 2.2.1.6). Genes: SAMN06295989_101319 (A0A285ENU5), SAMN06295989_101320 (A0A285ERS9)
  2 pyruvate + H(+) = (2S)-2-acetolactate + CO2 [RHEA:25249]
Step 2 of 4: ketol-acid reductoisomerase (NADP(+)) (EC 1.1.1.86); ketol-acid reductoisomerase [NAD(P)(+)] (EC 1.1.1.383); ketol-acid reductoisomerase (NAD(+)) (EC 1.1.1.382). Genes: ilvC (SAMN06295989_101318, A0A285ENR9)
  (2R)-2,3-dihydroxy-3-methylbutanoate + NADP(+) = (2S)-2-acetolactate + NADPH + H(+) [RHEA:22068]
  (2R,3R)-2,3-dihydroxy-3-methylpentanoate + NADP(+) = (S)-2-ethyl-2-hydroxy-3-oxobutanoate + NADPH + H(+) [RHEA:13493]
  (2R)-2,3-dihydroxy-3-methylbutanoate + NAD(+) = (2S)-2-acetolactate + NADH + H(+) [RHEA:30627]
Step 3 of 4: dihydroxy-acid dehydratase (EC 4.2.1.9). Genes: ilvD (SAMN06295989_1156, A0A285GEU8)
  (2R)-2,3-dihydroxy-3-methylbutanoate = 3-methyl-2-oxobutanoate + H2O [RHEA:24809]
  (2R,3R)-2,3-dihydroxy-3-methylpentanoate = (S)-3-methyl-2-oxopentanoate + H2O [RHEA:27694]
Step 4 of 4: branched-chain-amino-acid transaminase (EC 2.6.1.42). Genes: ilvE (SAMN06295989_105109, A0A285FZT5)
  L-leucine + 2-oxoglutarate = 4-methyl-2-oxopentanoate + L-glutamate [RHEA:18321]
  L-valine + 2-oxoglutarate = 3-methyl-2-oxobutanoate + L-glutamate [RHEA:24813]
  L-isoleucine + 2-oxoglutarate = (S)-3-methyl-2-oxopentanoate + L-glutamate [RHEA:24801]

Pathway: L-isoleucine biosynthesis (amino-acid biosynthesis) in Methanohalophilus euhalobius.
